AGORA2 Lactobacillus mucosae LM1: Drug metabolism
Organism: Lactobacillus mucosae LM1
4 reactions and 2 genes.
Reactions are grouped by the subsystem they have in other AGORA2 strains.

1. Chloramphenicol Microbiota nitroreduction
   Chloramphenicol + H+ + NADPH <-> H2O + NADP+ + Nitrosochloramphenicol  (cytoplasm)
   Genes: 1130798.3.1630.peg

2. Clonazepam Microbiota nitroreduction
   Clonazepam + 3 H+ + 3 NADPH <-> 7-Aminoclonazepam + 2 H2O + 3 NADP+  (cytoplasm)
   Genes: 1130798.3.1630.peg

3. B-Galactosidase (Lactulose), Extracellular
   H2O + Lactulose -> D-Fructose + D-Galactose  (extracellular)
   Genes: 1130798.3.1245_10.peg

4. Nitrazepam Microbiota nitroreduction
   3 H+ + 3 NADPH + Nitrazepam, Benzalin, Neozepam <-> 7-Amino Nitrozepam + 2 H2O + 3 NADP+  (cytoplasm)
   Genes: 1130798.3.1630.peg